L-valine biosynthesis in Neobacillus notoginsengisoli

Class: Amino-acid biosynthesis. Proteins placed by automatic annotation (unreviewed entries).

Sub-pathway: L-valine from pyruvate
Step 1 of 4: acetolactate synthase (EC 2.2.1.6). Genes: D1B31_08180 (A0A417YW89), D1B31_08175 (A0A417YWM8)
  2 pyruvate + H(+) = (2S)-2-acetolactate + CO2 [RHEA:25249]
Step 2 of 4: ketol-acid reductoisomerase (NADP(+)) (EC 1.1.1.86); ketol-acid reductoisomerase [NAD(P)(+)] (EC 1.1.1.383). Genes: ilvC (D1B31_08170, A0A417YW93)
  (2R)-2,3-dihydroxy-3-methylbutanoate + NADP(+) = (2S)-2-acetolactate + NADPH + H(+) [RHEA:22068]
  (2R,3R)-2,3-dihydroxy-3-methylpentanoate + NADP(+) = (S)-2-ethyl-2-hydroxy-3-oxobutanoate + NADPH + H(+) [RHEA:13493]
Step 3 of 4: dihydroxy-acid dehydratase (EC 4.2.1.9). Genes: ilvD (D1B31_08190, A0A417YWQ7)
  (2R,3R)-2,3-dihydroxy-3-methylpentanoate = (S)-3-methyl-2-oxopentanoate + H2O [RHEA:27694]
  (2R)-2,3-dihydroxy-3-methylbutanoate = 3-methyl-2-oxobutanoate + H2O [RHEA:24809]
Step 4 of 4: branched-chain-amino-acid transaminase (EC 2.6.1.42). Genes: ilvE (D1B31_08195, A0A417YWC2)
  L-valine + 2-oxoglutarate = 3-methyl-2-oxobutanoate + L-glutamate [RHEA:24813]
  L-isoleucine + 2-oxoglutarate = (S)-3-methyl-2-oxopentanoate + L-glutamate [RHEA:24801]
  L-leucine + 2-oxoglutarate = 4-methyl-2-oxopentanoate + L-glutamate [RHEA:18321]
